L-arginine biosynthesis in Streptomyces fulvorobeus

Class: Amino-acid biosynthesis. Proteins placed by automatic annotation (unreviewed entries).

Sub-pathway: N(2)-acetyl-L-ornithine from L-glutamate
Step 1 of 4: amino-acid N-acetyltransferase (EC 2.3.1.1); glutamate N-acetyltransferase (EC 2.3.1.35). Genes: argJ_1 (Sfulv_08800, A0A7J0C0M9), argJ_2 (Sfulv_25050, A0A7J0C717)
  L-glutamate + acetyl-CoA = N-acetyl-L-glutamate + CoA + H(+) [RHEA:24292]
  N(2)-acetyl-L-ornithine + L-glutamate = N-acetyl-L-glutamate + L-ornithine [RHEA:15349]
Step 2 of 4: acetylglutamate kinase (EC 2.7.2.8). Genes: argB (Sfulv_08790, A0A7J0C106)
  N-acetyl-L-glutamate + ATP = N-acetyl-L-glutamyl 5-phosphate + ADP [RHEA:14629]
Step 3 of 4: N-acetyl-gamma-glutamyl-phosphate reductase (EC 1.2.1.38). Genes: argC (Sfulv_08810, A0A7J0C0Q6)
  N-acetyl-L-glutamate 5-semialdehyde + phosphate + NADP(+) = N-acetyl-L-glutamyl 5-phosphate + NADPH + H(+) [RHEA:21588]
Step 4 of 4: acetylornithine transaminase (EC 2.6.1.11). Genes: argD (Sfulv_08780, A0A7J0C206)
  N(2)-acetyl-L-ornithine + 2-oxoglutarate = N-acetyl-L-glutamate 5-semialdehyde + L-glutamate [RHEA:18049]

Sub-pathway: carbamoyl phosphate from bicarbonate
Step 1 of 1: carbamoyl-phosphate synthase (glutamine-hydrolyzing) (EC 6.3.5.5). Genes: carA (Sfulv_07850, A0A7J0C1Z2)
  hydrogencarbonate + L-glutamine + 2 ATP + H2O = carbamoyl phosphate + L-glutamate + 2 ADP + phosphate + 2 H(+) [RHEA:18633]
  L-glutamine + H2O = L-glutamate + NH4(+) [RHEA:15889]
Step 1 of 1: carbamoyl-phosphate synthase (glutamine-hydrolyzing) (EC 6.3.5.5); carbamoyl-phosphate synthase (ammonia) (EC 6.3.4.16). Genes: carB (Sfulv_07840, A0A7J0C224)
  hydrogencarbonate + L-glutamine + 2 ATP + H2O = carbamoyl phosphate + L-glutamate + 2 ADP + phosphate + 2 H(+) [RHEA:18633]
  hydrogencarbonate + NH4(+) + 2 ATP = carbamoyl phosphate + 2 ADP + phosphate + 2 H(+) [RHEA:18029]

Sub-pathway: L-arginine from L-ornithine and carbamoyl phosphate
Step 2 of 3: argininosuccinate synthase (EC 6.3.4.5). Genes: argG (Sfulv_08730, A0A7J0C0Q4)
  L-citrulline + L-aspartate + ATP = 2-(N(omega)-L-arginino)succinate + AMP + diphosphate + H(+) [RHEA:10932]
Step 3 of 3: argininosuccinate lyase (EC 4.3.2.1). Genes: argH (Sfulv_08720, A0A7J0C0T0)
  2-(N(omega)-L-arginino)succinate = fumarate + L-arginine [RHEA:24020]

Not placed at a step:
Other members. Genes: argR (Sfulv_08770, A0A7J0C2X4)
